Clusters of the STRING functional association network
Organism: Acinetobacter calcoaceticus

HTH-type transcriptional regulator AraC-type, N-terminal: AQZ80731.1, AQZ83778.1, AQZ81988.1, AQZ82983.1, AQZ83075.1, AQZ83396.1
Mixed, incl. Synthesis and degradation of ketone bodies, and Gluconate transporter: AQZ83791.1, AQZ81808.1, AQZ81983.1, AQZ81984.1, AQZ81985.1, AQZ81986.1, AQZ81987.1
Mixed, incl. Biosynthesis of unsaturated fatty acids, and Regulation of fatty acid metabolic process: AQZ80160.1, AQZ80161.1, AQZ80162.1, AQZ80163.1, AQZ82387.1, AQZ82406.1, AQZ82598.1, AQZ82599.1, AQZ82600.1, AQZ82601.1, fabR_1, AQZ82717.1, AQZ82718.1, AQZ82719.1, AQZ82720.1, AQZ82721.1, AQZ82722.1, AQZ83873.1, wax-dgaT, AQZ83084.1, AQZ83358.1, AQZ83516.1
Mixed, incl. Biosynthesis of unsaturated fatty acids, and Regulation of fatty acid metabolic process: AQZ80162.1, AQZ80163.1, AQZ82387.1, AQZ82406.1, AQZ82600.1, AQZ82601.1, fabR_1, AQZ82719.1, AQZ82720.1, AQZ82721.1, AQZ82722.1, AQZ83873.1, wax-dgaT, AQZ83084.1, AQZ83358.1, AQZ83516.1
Biosynthesis of unsaturated fatty acids, and Regulation of fatty acid metabolic process: AQZ80162.1, AQZ80163.1, AQZ82387.1, AQZ82406.1, AQZ82600.1, AQZ82601.1, AQZ82719.1, AQZ82720.1, AQZ82721.1, AQZ82722.1, AQZ83084.1
Biosynthesis of unsaturated fatty acids: AQZ80162.1, AQZ80163.1, AQZ82387.1, AQZ82406.1, AQZ82600.1, AQZ82601.1
Glycerolipid metabolism, and PGAP1-like protein: fabR_1, AQZ83873.1, wax-dgaT, AQZ83358.1, AQZ83516.1
N,N-dimethylaniline monooxygenase activity, and Alpha/beta hydrolase fold-3: AQZ81094.1, AQZ81096.1, AQZ81103.1, AQZ81264.1, AQZ81682.1, AQZ83197.1, AQZ83501.1
Mixed, incl. GMC oxidoreductase, and enoyl-CoA hydratase activity: AQZ81093.1, AQZ82002.1, AQZ82004.1, AQZ82005.1, AQZ82006.1, AQZ83069.1
Stress response, and ATP-dependent protein folding chaperone: htpG, tig, clpP, clpX, AQZ80556.1, lon, clpB, groL, groS, dnaJ_1, dnaK, grpE
Mixed, incl. Lipase, secreted, and 1,4-dihydroxy-2-naphthoyl-CoA thioesterase activity: AQZ81392.1, AQZ83796.1, AQZ82074.1, AQZ82075.1, AQZ82076.1, fadH-2, AQZ82078.1, AQZ82079.1, AQZ82495.1, AQZ82647.1, AQZ82766.1, AQZ83924.1, AQZ83533.1
Mixed, incl. Serine aminopeptidase, S33, and Transcription regulator PadR, N-terminal: AQZ82074.1, AQZ82075.1, AQZ82076.1, fadH-2, AQZ82078.1, AQZ82079.1
Lipase, secreted, and 1,4-dihydroxy-2-naphthoyl-CoA thioesterase activity: AQZ83796.1, AQZ82495.1, AQZ82647.1, AQZ82766.1, AQZ83924.1, AQZ83533.1
Stress response: htpG, groL, groS, dnaJ_1, dnaK, grpE
Mixed, incl. Fatty acid hydroxylase, and HTH-type transcriptional regulator AraC-type, N-terminal: AQZ81608.1, AQZ81609.1, AQZ81610.1, AQZ83378.1, AQZ83379.1, AQZ83915.1
Mostly uncharacterized, incl. Threonine transport, and HTH ArsR-type DNA-binding domain: AQZ81191.1, AQZ81192.1, AQZ81195.1, AQZ81196.1, AQZ81638.1, AQZ81639.1, AQZ81640.1, AQZ81641.1, AQZ81642.1, sstT, bigR
Mixed, incl. Threonine transport, and HTH ArsR-type DNA-binding domain: AQZ81192.1, AQZ81641.1, AQZ81642.1, sstT, bigR
Mixed, incl. 2 iron, 2 sulfur cluster binding, and Flavin reductase like domain: ndoA, AQZ80938.1, AQZ80939.1, AQZ80940.1, AQZ80941.1, AQZ80942.1, AQZ80943.1, AQZ80944.1, AQZ80945.1, AQZ80946.1, nadX, AQZ80949.1, AQZ81081.1, AQZ81086.1, AQZ81087.1, BUM88_06940, AQZ81357.1, AQZ81359.1, AQZ81360.1, AQZ81361.1, AQZ81362.1, AQZ81363.1, AQZ81364.1, AQZ81365.1, AQZ81366.1, AQZ81367.1, AQZ81810.1, AQZ81811.1, AQZ81812.1, AQZ81813.1, AQZ81814.1, AQZ81815.1, AQZ81816.1, AQZ82033.1, AQZ82034.1, AQZ82035.1, AQZ82036.1, AQZ82037.1, AQZ82038.1, AQZ82039.1, AQZ83808.1, AQZ82041.1, AQZ82123.1, AQZ83636.1
Mixed, incl. 2 iron, 2 sulfur cluster binding, and Oxidoreductase activity, acting on paired donors, with incorporation or reduction of molecular oxygen, NAD(P)H as one donor, and incorporation of two atoms of oxygen into one donor: ndoA, AQZ80938.1, AQZ80939.1, AQZ80940.1, AQZ80941.1, AQZ80942.1, AQZ80943.1, AQZ80944.1, AQZ80945.1, AQZ80946.1, nadX, AQZ80949.1, AQZ81081.1, AQZ81086.1, AQZ81087.1, BUM88_06940, AQZ81357.1, AQZ81359.1, AQZ81360.1, AQZ81361.1, AQZ81362.1, AQZ81363.1, AQZ81364.1, AQZ81365.1, AQZ81366.1, AQZ81367.1, AQZ82033.1, AQZ82034.1, AQZ82035.1, AQZ82036.1, AQZ82037.1, AQZ82038.1, AQZ82039.1, AQZ83808.1, AQZ82041.1, AQZ82123.1, AQZ83636.1
Mixed, incl. 2 iron, 2 sulfur cluster binding, and Oxidoreductase activity, acting on paired donors, with incorporation or reduction of molecular oxygen, NAD(P)H as one donor, and incorporation of two atoms of oxygen into one donor: ndoA, AQZ80938.1, AQZ80939.1, AQZ80940.1, AQZ80941.1, AQZ80942.1, AQZ80943.1, AQZ80944.1, AQZ80945.1, AQZ80946.1, nadX, AQZ80949.1, AQZ81081.1, AQZ81086.1, AQZ81087.1, AQZ81360.1, AQZ81361.1, AQZ81362.1, AQZ81365.1, AQZ82033.1, AQZ82034.1, AQZ82035.1, AQZ82036.1, AQZ82037.1, AQZ82038.1, AQZ82039.1, AQZ83808.1, AQZ82041.1, AQZ82123.1, AQZ83636.1
Mixed, incl. Rieske [2Fe-2S] domain, and Lignin catabolic process: AQZ81081.1, AQZ81086.1, AQZ81087.1, AQZ81360.1, AQZ81361.1, AQZ81362.1, AQZ81365.1, AQZ82033.1, AQZ82034.1, AQZ82035.1, AQZ82036.1, AQZ82037.1, AQZ82038.1, AQZ82039.1, AQZ83808.1, AQZ82041.1, AQZ82123.1, AQZ83636.1
Mixed, incl. Ring-hydroxylating dioxygenase beta subunit, and Lignin catabolic process: AQZ82034.1, AQZ82035.1, AQZ82036.1, AQZ82037.1, AQZ83808.1
Rieske [2Fe-2S] domain, and Ring hydroxylating beta subunit: AQZ81360.1, AQZ81361.1, AQZ81365.1, AQZ82123.1, AQZ83636.1
Mixed, incl. Dioxygenase, and Fatty acid elongation: ndoA, AQZ80938.1, AQZ80939.1, AQZ80940.1, AQZ80941.1, AQZ80942.1, AQZ80943.1, AQZ80944.1, AQZ80945.1, AQZ80946.1, nadX, AQZ80949.1
Mixed, incl. MFS/sugar transport protein, and Thiamine pyrophosphate enzyme: AQZ80943.1, AQZ80944.1, AQZ80945.1, AQZ80946.1, nadX, AQZ80949.1
Mixed, incl. Nitrite reductase activity, and Ketosteroid monooxygenase activity: ndoA, AQZ80938.1, AQZ80939.1, AQZ80940.1, AQZ80941.1, AQZ80942.1
Mixed, incl. SnoaL-like domain, and Xenobiotic export from cell: BUM88_06940, AQZ81357.1, AQZ81359.1, AQZ81363.1, AQZ81364.1, AQZ81366.1, AQZ81367.1
Mixed, incl. Dienelactone hydrolase family, and Cellular response to organic substance: AQZ81812.1, AQZ81813.1, AQZ81814.1, AQZ81815.1, AQZ81816.1
Steroid metabolic process, and KR domain: AQZ80634.1, AQZ80645.1, AQZ80958.1, AQZ80959.1, AQZ81368.1, BUM88_07080, AQZ81897.1, AQZ81898.1, AQZ83803.1, BUM88_12710, AQZ82401.1, AQZ82402.1, AQZ82852.1, AQZ82853.1, AQZ82854.1, AQZ83448.1
Mixed, incl. Steroid metabolic process, and MFS transporter, metabolite:H symporter: AQZ80634.1, AQZ80645.1, AQZ81368.1, BUM88_07080, AQZ81897.1, AQZ81898.1, AQZ83803.1, BUM88_12710, AQZ82401.1, AQZ82402.1, AQZ83448.1
Steroid metabolic process, and Biotin metabolism: AQZ80634.1, AQZ80645.1, AQZ81368.1, AQZ83803.1, AQZ83448.1
Benzoate degradation, and Sugar transporter, conserved site: AQZ80901.1, AQZ80902.1, AQZ81047.1, AQZ83731.1, AQZ81148.1, AQZ81149.1, AQZ81150.1, AQZ81151.1, AQZ81152.1, BUM88_05795, AQZ81155.1, AQZ81371.1, AQZ81373.1, AQZ81386.1, AQZ81387.1, AQZ81388.1, AQZ81389.1, AQZ81390.1, AQZ81391.1, antC, AQZ81819.1, AQZ81820.1, AQZ82022.1, catC, AQZ82024.1, AQZ82025.1, AQZ82026.1, AQZ82028.1, AQZ82056.1, AQZ82057.1, AQZ82058.1, AQZ82059.1, AQZ82060.1, AQZ82061.1, AQZ82063.1, AQZ82064.1, AQZ82221.1, AQZ82395.1, AQZ82519.1
Benzoate degradation, and Benzoate transport: AQZ81148.1, AQZ81149.1, AQZ81150.1, AQZ81151.1, AQZ81152.1, BUM88_05795, AQZ81155.1, AQZ81371.1, AQZ81373.1, AQZ81388.1, AQZ81389.1, antC, AQZ81819.1, AQZ81820.1, AQZ82022.1, catC, AQZ82024.1, AQZ82025.1, AQZ82026.1, AQZ82028.1, AQZ82056.1, AQZ82057.1, AQZ82058.1, AQZ82059.1, AQZ82060.1, AQZ82061.1, AQZ82063.1, AQZ82064.1, AQZ82221.1, AQZ82395.1, AQZ82519.1
Beta-ketoadipate pathway, and Carboxymuconolactone decarboxylase family: AQZ81371.1, AQZ81373.1, AQZ81388.1, AQZ81389.1, AQZ82025.1, AQZ82026.1, AQZ82028.1, AQZ82056.1, AQZ82057.1, AQZ82058.1, AQZ82059.1, AQZ82060.1, AQZ82061.1, AQZ82063.1, AQZ82064.1, AQZ82395.1, AQZ82519.1
Degradation of aromatic compounds: AQZ81371.1, AQZ81373.1, AQZ82028.1, AQZ82056.1, AQZ82057.1, AQZ82058.1, AQZ82059.1, AQZ82060.1, AQZ82061.1, AQZ82395.1, AQZ82519.1
Carboxymuconolactone decarboxylase family, and 3-oxoadipate enol-lactonase 1/2: AQZ81371.1, AQZ82028.1, AQZ82058.1, AQZ82060.1, AQZ82395.1, AQZ82519.1
Coenzyme A transferase: AQZ81388.1, AQZ81389.1, AQZ82025.1, AQZ82026.1, AQZ82063.1, AQZ82064.1
Fluorobenzoate degradation, and Anthranilate 1,2-dioxygenase (deaminating, decarboxylating) activity: AQZ81150.1, AQZ81151.1, AQZ81152.1, BUM88_05795, AQZ81155.1, antC, AQZ81819.1, AQZ81820.1, AQZ82022.1, catC, AQZ82024.1
Fluorobenzoate degradation: AQZ81151.1, AQZ81152.1, BUM88_05795, AQZ82022.1, catC, AQZ82024.1
Mixed, incl. ER-Phagosome pathway, and Uncharacterised MFS-type transporter YbfB: AQZ80901.1, AQZ80902.1, AQZ81386.1, AQZ81387.1, AQZ81390.1, AQZ81391.1
